# RNA processing > RNA modification > tRNA methylation > TRM8-TRM82 tRNA guanosine-methyltransferase complex > component TRM82

Organism: Panicum hallii
Source: MapMan bin assignment (PLAZA 5.0)

Genes assigned to this bin (1):
- Pahal.9G089900

Identifier: 16.5.7.3.2
Parent bin: RNA processing > RNA modification > tRNA methylation > TRM8-TRM82 tRNA guanosine-methyltransferase complex
